Glycerophospholipid metabolism in Achromobacter xylosoxidans ERR2221244 (part 1 of 2)
Subsystem of AGORA2 Achromobacter xylosoxidans ERR2221244, a genome-scale metabolic model of Achromobacter xylosoxidans ERR2221244, version 2.01. It holds 182 reactions and 26 genes.

- 14-methyl-hexa-decanoyl-ACP + CoA <=> acyl carrier protein + fa12coa,Anteiso-C17:0 CoA Anteisoheptadecanoyl-CoA in the cytosol. 14-methyl-hexa-decanoyl-ACP[acyl-carrier-protein] transferase (EC 2.3.1.180), encoded by ERR2221244.contigs.RAST.CDS.6140 or ERR2221244.contigs.RAST.CDS.3918.
- 2-methylbutanoyl-CoA(4-) + acyl carrier protein <=> 2-methylbutanoyl-ACP,2-methylbutyryl-ACP + CoA in the cytosol. 2-methylbutanoyl-CoA[acyl-carrier-protein] transferase (EC 2.3.1.180), encoded by ERR2221244.contigs.RAST.CDS.6140 or ERR2221244.contigs.RAST.CDS.3918.
- 12-methyl-tetra-decanoyl-ACP + CoA <=> acyl carrier protein + fa4coa,Anteiso-C15:0 CoA Anteisopentadecanoyl-CoA in the cytosol. 12-methyl-tetra-decanoyl-ACP[acyl-carrier-protein] transferase (EC 2.3.1.180), encoded by ERR2221244.contigs.RAST.CDS.3918 or ERR2221244.contigs.RAST.CDS.6140.
- acyl carrier protein + isobutyryl-CoA(4-) <=> 2-methylpropionyl-ACP,isobutyryl-ACP + CoA in the cytosol. 2-methylpropionyl-CoA[acyl-carrier-protein] transferase (EC 2.3.1.180), encoded by ERR2221244.contigs.RAST.CDS.3918 or ERR2221244.contigs.RAST.CDS.6140.
- 14-methyl-pentadecanoyl-ACP + CoA <=> acyl carrier protein + fa6coa,Iso-C16:0 CoA Isohexadecanoyl-CoA in the cytosol. 14-methyl-pentadecanoyl-ACP[acyl-carrier-protein] transferase (EC 2.3.1.180), encoded by ERR2221244.contigs.RAST.CDS.6140 or ERR2221244.contigs.RAST.CDS.3918.
- 15-methyl-hexa-decanoyl-ACP + CoA <=> acyl carrier protein + fa11coa, Iso-C17:0 CoA Isoheptadecanoyl-CoA in the cytosol. 15-methyl-hexa-decanoyl-ACP[acyl-carrier-protein] transferase (EC 2.3.1.180), encoded by ERR2221244.contigs.RAST.CDS.3918 or ERR2221244.contigs.RAST.CDS.6140.
- 13-methyl-tetra-decanoyl-ACP + CoA <=> acyl carrier protein + fa3coa,Iso-C15:0 CoA Isopentadecanoyl-CoA in the cytosol. 13-methyl-tetra-decanoyl-ACP[acyl-carrier-protein] transferase (EC 2.3.1.180), encoded by ERR2221244.contigs.RAST.CDS.3918 or ERR2221244.contigs.RAST.CDS.6140.
- 12-methyl-tridecanoyl-ACP + CoA <=> acyl carrier protein + fa1coa,Iso-C14:0 CoA Isotetradecanoyl-CoA in the cytosol. 12-methyl-tridecanoyl-ACP[acyl-carrier-protein] transferase (EC 2.3.1.180), encoded by ERR2221244.contigs.RAST.CDS.6140 or ERR2221244.contigs.RAST.CDS.3918.
- acyl carrier protein + Isovaleryl-CoA <=> 3-methylbutanoyl-ACP,isovaleryl-ACP + CoA in the cytosol. 3-methylbutanoyl-CoA[acyl-carrier-protein] transferase (EC 2.3.1.180), encoded by ERR2221244.contigs.RAST.CDS.6140 or ERR2221244.contigs.RAST.CDS.3918.
- CoA + Palmitoyl-ACP (n-C16:0ACP) <=> acyl carrier protein + Palmitoyl-CoA (n-C16:0CoA) in the cytosol. hexadecanoyl-ACP[acyl-carrier-protein] transferase (EC 2.3.1.180), encoded by ERR2221244.contigs.RAST.CDS.6140 or ERR2221244.contigs.RAST.CDS.3918.
- CoA + Octadecanoyl-ACP (n-C18:0ACP) <=> acyl carrier protein + Stearoyl-CoA (n-C18:0CoA) in the cytosol. stearyl-ACP[acyl-carrier-protein] transferase (EC 2.3.1.180), encoded by ERR2221244.contigs.RAST.CDS.6140 or ERR2221244.contigs.RAST.CDS.3918.
- CoA + Myristoyl-ACP (n-C14:0ACP) <=> acyl carrier protein + Tetradecanoyl-CoA (n-C14:0CoA) in the cytosol. tetradecanoyl-ACP[acyl-carrier-protein] transferase (EC 2.3.1.180), encoded by ERR2221244.contigs.RAST.CDS.3918 or ERR2221244.contigs.RAST.CDS.6140.
- 1-tetradecanoyl-sn-glycerol 3-phosphate + Tetradecanoyl-CoA (n-C14:0CoA) => CoA + 1,2-ditetradecanoyl-sn-glycerol 3-phosphate in the cytosol. myristoyl-1-acylglycerol-3-phosphate O-acyltransferase (EC 2.3.1.51), encoded by ERR2221244.contigs.RAST.CDS.47 or ERR2221244.contigs.RAST.CDS.2328.
- CTP + H+ + 1,2-ditetradecanoyl-sn-glycerol 3-phosphate => CDP-1,2-ditetradecanoylglycerol + Diphosphate in the cytosol. CDP-diacylglycerol synthetase (n-C14:0) (EC 2.7.7.41), encoded by ERR2221244.contigs.RAST.CDS.1631.
- CDP-1,2-ditetradecanoylglycerol + Glycerol 3-phosphate => CMP + H+ + Phosphatidylglycerophosphate (ditetradecanoyl, n-C14:0) in the cytosol. Phosphatidylglycerol synthase (n-C14:0) (EC 2.7.8.5), encoded by ERR2221244.contigs.RAST.CDS.351.
- H2O + Phosphatidylglycerophosphate (ditetradecanoyl, n-C14:0) => Phosphatidylglycerol (ditetradecanoyl, n-C14:0) + phosphate in the cytosol. phosphatidylglycerol phosphate phosphatase (n-C14:0) (EC 3.1.3.27), encoded by ERR2221244.contigs.RAST.CDS.5265 or ERR2221244.contigs.RAST.CDS.3831.
- 2 Phosphatidylglycerol (ditetradecanoyl, n-C14:0) <=> cardiolipin (tetratetradecanoyl, n-C14:0) + Glycerol in the cytosol. myristoyl-cardiolipin synthase (EC 2.7.8.-), encoded by ERR2221244.contigs.RAST.CDS.3481 or ERR2221244.contigs.RAST.CDS.2511 or ERR2221244.contigs.RAST.CDS.920 or ERR2221244.contigs.RAST.CDS.5484 or ERR2221244.contigs.RAST.CDS.1099.
- 2 Phosphatidylglycerol (dihexadecanoyl, n-C16:0) <=> cardiolipin (tetrahexadecanoyl, n-C16:0) + Glycerol in the cytosol. palmitoyl-cardiolipin synthase (EC 2.7.8.-), encoded by ERR2221244.contigs.RAST.CDS.5484 or ERR2221244.contigs.RAST.CDS.1099 or ERR2221244.contigs.RAST.CDS.2511 or ERR2221244.contigs.RAST.CDS.3481 or ERR2221244.contigs.RAST.CDS.920.
- 2 Phosphatidylglycerol (dioctadecanoyl, n-C18:0) <=> cardiolipin (tetraoctadecanoyl, n-C18:0) + Glycerol in the cytosol. stearoyl-cardiolipin synthase (EC 2.7.8.-), encoded by ERR2221244.contigs.RAST.CDS.1099 or ERR2221244.contigs.RAST.CDS.5484 or ERR2221244.contigs.RAST.CDS.920 or ERR2221244.contigs.RAST.CDS.2511 or ERR2221244.contigs.RAST.CDS.3481.
- 2 Phosphatidylglycerol (12-methyl-tetradecanoyl, anteiso-C15) <=> cardiolipin (12-methyl-tetradecanoyl, anteiso-C15) + Glycerol in the cytosol. anteisopentadecanoyl-cardiolipin synthase (EC 2.7.8.-), encoded by ERR2221244.contigs.RAST.CDS.1099 or ERR2221244.contigs.RAST.CDS.5484 or ERR2221244.contigs.RAST.CDS.920 or ERR2221244.contigs.RAST.CDS.3481 or ERR2221244.contigs.RAST.CDS.2511.
- 2 Phosphatidylglycerol (14-methyl-hexadecanoyl, anteiso-C17) <=> cardiolipin (14-methyl-hexadecanoyl, anteiso-C17) + Glycerol in the cytosol. anteisoheptadecanoyl-cardiolipin synthase (EC 2.7.8.-), encoded by ERR2221244.contigs.RAST.CDS.920 or ERR2221244.contigs.RAST.CDS.2511 or ERR2221244.contigs.RAST.CDS.3481 or ERR2221244.contigs.RAST.CDS.1099 or ERR2221244.contigs.RAST.CDS.5484.
- 2 Phosphatidylglycerol (12-methyltridecanoyl, iso-C14) <=> cardiolipin (12-methyl-tridecanoyl, iso-C14) + Glycerol in the cytosol. isotetradecanoyl-cardiolipin synthase (EC 2.7.8.-), encoded by ERR2221244.contigs.RAST.CDS.920 or ERR2221244.contigs.RAST.CDS.2511 or ERR2221244.contigs.RAST.CDS.3481 or ERR2221244.contigs.RAST.CDS.1099 or ERR2221244.contigs.RAST.CDS.5484.
- 2 Phosphatidylglycerol (13-methyltetradecanoyl, iso-C15) <=> cardiolipin (13-methyl-tetradecanoyl, iso-C15) + Glycerol in the cytosol. isopentadecanoyl-cardiolipin synthase (EC 2.7.8.-), encoded by ERR2221244.contigs.RAST.CDS.2511 or ERR2221244.contigs.RAST.CDS.3481 or ERR2221244.contigs.RAST.CDS.920 or ERR2221244.contigs.RAST.CDS.5484 or ERR2221244.contigs.RAST.CDS.1099.
- 2 Phosphatidylglycerol (14-methylpentadecanoyl, iso-C16) <=> cardiolipin (14-methyl-pentadecanoyl, iso-C16) + Glycerol in the cytosol. isohexadecanoyl-cardiolipin synthase (EC 2.7.8.-), encoded by ERR2221244.contigs.RAST.CDS.920 or ERR2221244.contigs.RAST.CDS.3481 or ERR2221244.contigs.RAST.CDS.2511 or ERR2221244.contigs.RAST.CDS.1099 or ERR2221244.contigs.RAST.CDS.5484.
- 2 Phosphatidylglycerol (15-methyl-hexadecanoyl, iso-C17) <=> cardiolipin (15-methyl-hexadecanoyl, iso-C17) + Glycerol in the cytosol. isoheptadecanoyl-cardiolipin synthase (EC 2.7.8.-), encoded by ERR2221244.contigs.RAST.CDS.5484 or ERR2221244.contigs.RAST.CDS.1099 or ERR2221244.contigs.RAST.CDS.3481 or ERR2221244.contigs.RAST.CDS.2511 or ERR2221244.contigs.RAST.CDS.920.
- Glycerol + NAD+ => glycerone + H+ + NADH in the cytosol. Glycerol dehydrogenase (EC 1.1.1.6), encoded by ERR2221244.contigs.RAST.CDS.3419.
- ATP + Glycerol => ADP + Glycerol 3-phosphate + H+ in the cytosol. Glycerol Kinase (EC 2.7.1.30), encoded by ERR2221244.contigs.RAST.CDS.1153 or ERR2221244.contigs.RAST.CDS.5781.
- Dodecanoyl-ACP (n-C12:0ACP) + Glycerol 3-phosphate => 1-acyl-sn-glycerol 3-phosphate(2-) + acyl carrier protein in the cytosol. glycerol-3-phosphate acyltransferase (C12:0) (EC 2.3.1.15), encoded by ERR2221244.contigs.RAST.CDS.1774 and ERR2221244.contigs.RAST.CDS.3916.
- 1-acyl-sn-glycerol 3-phosphate(2-) + Dodecanoyl-ACP (n-C12:0ACP) => acyl carrier protein + 1,2-didodecanoyl-sn-glycerol 3-phosphate in the cytosol. 1-tetradecanoyl-sn-glycerol 3-phosphate O-acyltransferase (n-C12:0) (EC 2.3.1.51), encoded by ERR2221244.contigs.RAST.CDS.2328 or ERR2221244.contigs.RAST.CDS.47.
- CTP + H+ + 1,2-didodecanoyl-sn-glycerol 3-phosphate => CDP-1,2-didodecanoylglycerol + Diphosphate in the cytosol. CDP-diacylglycerol synthetase (n-C12:0) (EC 2.7.7.41), encoded by ERR2221244.contigs.RAST.CDS.1631.
- CDP-1,2-didodecanoylglycerol + Glycerol 3-phosphate => CMP + H+ + Phosphatidylglycerophosphate (didodecanoyl, n-C12:0) in the cytosol. Phosphatidylglycerol synthase (n-C12:0) (EC 2.7.8.5), encoded by ERR2221244.contigs.RAST.CDS.351.
- H2O + Phosphatidylglycerophosphate (didodecanoyl, n-C12:0) => Phosphatidylglycerol (didodecanoyl, n-C12:0) + phosphate in the cytosol. phosphatidylglycerol phosphate phosphatase (n-C14:0) (EC 3.1.3.27), encoded by ERR2221244.contigs.RAST.CDS.5265 or ERR2221244.contigs.RAST.CDS.3831.
- CDP-1,2-didodecanoylglycerol + L-serine => CMP + H+ + phosphatidylserine (didodecanoyl, n-C12:0) in the cytosol. Phosphatidylserine syntase (n-C12:0) (EC 2.7.8.8), encoded by ERR2221244.contigs.RAST.CDS.3747.
- H+ + phosphatidylserine (didodecanoyl, n-C12:0) => CO2 + phosphatidylethanolamine (didodecanoyl, n-C12:0) in the cytosol. Phosphatidylserine decarboxylase (n-C12:0) (EC 4.1.1.65), encoded by ERR2221244.contigs.RAST.CDS.4229.
- 1-acyl-sn-glycerol 3-phosphate(2-) + H2O => laurate + Glycerol 3-phosphate + H+ in the cytosol. Lysophospholipase L1 (2-acylglycerophosphotidate, n-C12:0) (EC 3.1.1.5), encoded by ERR2221244.contigs.RAST.CDS.1238.
- Glycerol 3-phosphate + Myristoyl-ACP (n-C14:0ACP) => 1-tetradecanoyl-sn-glycerol 3-phosphate + acyl carrier protein in the cytosol. glycerol-3-phosphate acyltransferase (C14:0) (EC 2.3.1.15), encoded by ERR2221244.contigs.RAST.CDS.1774 and ERR2221244.contigs.RAST.CDS.3916.
- 1-tetradecanoyl-sn-glycerol 3-phosphate + Myristoyl-ACP (n-C14:0ACP) => acyl carrier protein + 1,2-ditetradecanoyl-sn-glycerol 3-phosphate in the cytosol. 1-tetradecanoyl-sn-glycerol 3-phosphate O-acyltransferase (n-C14:0) (EC 2.3.1.51), encoded by ERR2221244.contigs.RAST.CDS.47 or ERR2221244.contigs.RAST.CDS.2328.
- 1-tetradecanoyl-sn-glycerol 3-phosphate + H2O => Glycerol 3-phosphate + H+ + tetradecanoate (n-C14:0) in the cytosol. Lysophospholipase L1 (2-acylglycerophosphotidate, n-C14:0) (EC 3.1.1.5), encoded by ERR2221244.contigs.RAST.CDS.1238.
- Glycerol 3-phosphate + cis-tetradec-7-enoyl-[acyl-carrier protein] (n-C14:1) => 1-tetradec-7-enoyl-sn-glycerol 3-phosphate + acyl carrier protein in the cytosol. glycerol-3-phosphate acyltransferase (C14:1) (EC 2.3.1.15), encoded by ERR2221244.contigs.RAST.CDS.3916 and ERR2221244.contigs.RAST.CDS.1774.
- 1-tetradec-7-enoyl-sn-glycerol 3-phosphate + cis-tetradec-7-enoyl-[acyl-carrier protein] (n-C14:1) => acyl carrier protein + 1,2-ditetradec-7-enoyl-sn-glycerol 3-phosphate in the cytosol. 1-tetradec-7-enoyl-sn-glycerol 3-phosphate O-acyltransferase (n-C14:1) (EC 2.3.1.51), encoded by ERR2221244.contigs.RAST.CDS.47 or ERR2221244.contigs.RAST.CDS.2328.
- CTP + H+ + 1,2-ditetradec-7-enoyl-sn-glycerol 3-phosphate => CDP-1,2-ditetradec-7-enoylglycerol + Diphosphate in the cytosol. CDP-diacylglycerol synthetase (n-C14:1) (EC 2.7.7.41), encoded by ERR2221244.contigs.RAST.CDS.1631.
- CDP-1,2-ditetradec-7-enoylglycerol + Glycerol 3-phosphate => CMP + H+ + Phosphatidylglycerophosphate (ditetradec-7-enoyl, n-C14:1) in the cytosol. Phosphatidylglycerol synthase (n-C14:1) (EC 2.7.8.5), encoded by ERR2221244.contigs.RAST.CDS.351.
- H2O + Phosphatidylglycerophosphate (ditetradec-7-enoyl, n-C14:1) => Phosphatidylglycerol (ditetradec-7-enoyl, n-C14:1) + phosphate in the cytosol. phosphatidylglycerol phosphate phosphatase (n-C14:1) (EC 3.1.3.27), encoded by ERR2221244.contigs.RAST.CDS.5265 or ERR2221244.contigs.RAST.CDS.3831.
- CDP-1,2-ditetradec-7-enoylglycerol + L-serine => CMP + H+ + phosphatidylserine (ditetradec-7-enoyl, n-C14:1) in the cytosol. Phosphatidylserine syntase (n-C14:1) (EC 2.7.8.8), encoded by ERR2221244.contigs.RAST.CDS.3747.
- H+ + phosphatidylserine (ditetradec-7-enoyl, n-C14:1) => CO2 + phosphatidylethanolamine (ditetradec-7-enoyl, n-C14:1) in the cytosol. Phosphatidylserine decarboxylase (n-C14:1) (EC 4.1.1.65), encoded by ERR2221244.contigs.RAST.CDS.4229.
- 1-tetradec-7-enoyl-sn-glycerol 3-phosphate + H2O => Glycerol 3-phosphate + H+ + tetradecenoate (n-C14:1) in the cytosol. Lysophospholipase L1 (2-acylglycerophosphotidate, n-C14:1) (EC 3.1.1.5), encoded by ERR2221244.contigs.RAST.CDS.1238.
- Glycerol 3-phosphate + Palmitoyl-ACP (n-C16:0ACP) => 1-hexadecanoyl-sn-glycerol 3-phosphate + acyl carrier protein in the cytosol. glycerol-3-phosphate acyltransferase (C16:0) (EC 2.3.1.15), encoded by ERR2221244.contigs.RAST.CDS.3916 and ERR2221244.contigs.RAST.CDS.1774.
- 1-hexadecanoyl-sn-glycerol 3-phosphate + Palmitoyl-CoA (n-C16:0CoA) => CoA + 1,2-dihexadecanoyl-sn-glycerol 3-phosphate in the cytosol. palmitoyl-1-acylglycerol-3-phosphate O-acyltransferase (EC 2.3.1.51), encoded by ERR2221244.contigs.RAST.CDS.2328 or ERR2221244.contigs.RAST.CDS.47.
- CTP + H+ + 1,2-dihexadecanoyl-sn-glycerol 3-phosphate => CDP-1,2-dihexadecanoylglycerol + Diphosphate in the cytosol. CDP-diacylglycerol synthetase (n-C16:0) (EC 2.7.7.41), encoded by ERR2221244.contigs.RAST.CDS.1631.
- CDP-1,2-dihexadecanoylglycerol + Glycerol 3-phosphate => CMP + H+ + Phosphatidylglycerophosphate (dihexadecanoyl, n-C16:0) in the cytosol. Phosphatidylglycerol synthase (n-C16:0) (EC 2.7.8.5), encoded by ERR2221244.contigs.RAST.CDS.351.
- H2O + Phosphatidylglycerophosphate (dihexadecanoyl, n-C16:0) => Phosphatidylglycerol (dihexadecanoyl, n-C16:0) + phosphate in the cytosol. phosphatidylglycerol phosphate phosphatase (n-C16:0) (EC 3.1.3.27), encoded by ERR2221244.contigs.RAST.CDS.5265 or ERR2221244.contigs.RAST.CDS.3831.
- CDP-1,2-dihexadecanoylglycerol + L-serine => CMP + H+ + phosphatidylserine (dihexadecanoyl, n-C16:0) in the cytosol. Phosphatidylserine syntase (n-C16:0) (EC 2.7.8.8), encoded by ERR2221244.contigs.RAST.CDS.3747.
- H+ + phosphatidylserine (dihexadecanoyl, n-C16:0) => CO2 + phosphatidylethanolamine (dihexadecanoyl, n-C16:0) in the cytosol. Phosphatidylserine decarboxylase (n-C16:0) (EC 4.1.1.65), encoded by ERR2221244.contigs.RAST.CDS.4229.
- 1-hexadecanoyl-sn-glycerol 3-phosphate + Palmitoyl-ACP (n-C16:0ACP) => acyl carrier protein + 1,2-dihexadecanoyl-sn-glycerol 3-phosphate in the cytosol. 1-hexadecanoyl-sn-glycerol 3-phosphate O-acyltransferase (n-C16:0) (EC 2.3.1.51), encoded by ERR2221244.contigs.RAST.CDS.2328 or ERR2221244.contigs.RAST.CDS.47.
- 1-hexadecanoyl-sn-glycerol 3-phosphate + H2O => Glycerol 3-phosphate + H+ + Hexadecanoate (n-C16:0) in the cytosol. Lysophospholipase L1 (2-acylglycerophosphotidate, n-C16:0) (EC 3.1.1.5), encoded by ERR2221244.contigs.RAST.CDS.1238.
- Glycerol 3-phosphate + cis-hexadec-9-enoyl-[acyl-carrier protein] (n-C16:1) => 1-hexadec-9-enoyl-sn-glycerol 3-phosphate + acyl carrier protein in the cytosol. glycerol-3-phosphate acyltransferase (C16:1) (EC 2.3.1.15), encoded by ERR2221244.contigs.RAST.CDS.1774 and ERR2221244.contigs.RAST.CDS.3916.
- 1-hexadec-9-enoyl-sn-glycerol 3-phosphate + cis-hexadec-9-enoyl-[acyl-carrier protein] (n-C16:1) => acyl carrier protein + 1,2-dihexadec-9-enoyl-sn-glycerol 3-phosphate in the cytosol. 1-hexadec-7-enoyl-sn-glycerol 3-phosphate O-acyltransferase (n-C16:1) (EC 2.3.1.51), encoded by ERR2221244.contigs.RAST.CDS.47 or ERR2221244.contigs.RAST.CDS.2328.
- CTP + H+ + 1,2-dihexadec-9-enoyl-sn-glycerol 3-phosphate => CDP-1,2-dihexadec-9-enoylglycerol + Diphosphate in the cytosol. CDP-diacylglycerol synthetase (n-C16:1) (EC 2.7.7.41), encoded by ERR2221244.contigs.RAST.CDS.1631.
- CDP-1,2-dihexadec-9-enoylglycerol + Glycerol 3-phosphate => CMP + H+ + Phosphatidylglycerophosphate (dihexadec-9-enoyl, n-C16:1) in the cytosol. Phosphatidylglycerol synthase (n-C16:1) (EC 2.7.8.5), encoded by ERR2221244.contigs.RAST.CDS.351.
- H2O + Phosphatidylglycerophosphate (dihexadec-9-enoyl, n-C16:1) => Phosphatidylglycerol (dihexadec-9-enoyl, n-C16:1) + phosphate in the cytosol. phosphatidylglycerol phosphate phosphatase (n-C16:1) (EC 3.1.3.27), encoded by ERR2221244.contigs.RAST.CDS.5265 or ERR2221244.contigs.RAST.CDS.3831.
- CDP-1,2-dihexadec-9-enoylglycerol + L-serine => CMP + H+ + phosphatidylserine (dihexadec-9-enoyl, n-C16:1) in the cytosol. Phosphatidylserine syntase (n-C16:1) (EC 2.7.8.8), encoded by ERR2221244.contigs.RAST.CDS.3747.
- H+ + phosphatidylserine (dihexadec-9-enoyl, n-C16:1) => CO2 + phosphatidylethanolamine (dihexadec-9enoyl, n-C16:1) in the cytosol. Phosphatidylserine decarboxylase (n-C16:1) (EC 4.1.1.65), encoded by ERR2221244.contigs.RAST.CDS.4229.
- 1-hexadec-9-enoyl-sn-glycerol 3-phosphate + H2O => Glycerol 3-phosphate + H+ + Hexadecenoate (n-C16:1) in the cytosol. Lysophospholipase L1 (2-acylglycerophosphotidate, n-C16:1) (EC 3.1.1.5), encoded by ERR2221244.contigs.RAST.CDS.1238.
- Glycerol 3-phosphate + Octadecanoyl-ACP (n-C18:0ACP) => 1-octadecanoyl-sn-glycerol 3-phosphate + acyl carrier protein in the cytosol. glycerol-3-phosphate acyltransferase (C18:0) (EC 2.3.1.15), encoded by ERR2221244.contigs.RAST.CDS.1774 and ERR2221244.contigs.RAST.CDS.3916.
- 1-octadecanoyl-sn-glycerol 3-phosphate + Stearoyl-CoA (n-C18:0CoA) => CoA + 1,2-dioctadecanoyl-sn-glycerol 3-phosphate in the cytosol. stearoyl-1-acylglycerol-3-phosphate O-acyltransferase (EC 2.3.1.51), encoded by ERR2221244.contigs.RAST.CDS.47 or ERR2221244.contigs.RAST.CDS.2328.
- CTP + H+ + 1,2-dioctadecanoyl-sn-glycerol 3-phosphate => CDP-1,2-dioctadecanoylglycerol + Diphosphate in the cytosol. CDP-diacylglycerol synthetase (n-C18:0) (EC 2.7.7.41), encoded by ERR2221244.contigs.RAST.CDS.1631.
- CDP-1,2-dioctadecanoylglycerol + Glycerol 3-phosphate => CMP + H+ + Phosphatidylglycerophosphate (dioctadecanoyl, n-C18:0) in the cytosol. Phosphatidylglycerol synthase (n-C18:0) (EC 2.7.8.5), encoded by ERR2221244.contigs.RAST.CDS.351.
- H2O + Phosphatidylglycerophosphate (dioctadecanoyl, n-C18:0) => Phosphatidylglycerol (dioctadecanoyl, n-C18:0) + phosphate in the cytosol. phosphatidylglycerol phosphate phosphatase (n-C18:0) (EC 3.1.3.27), encoded by ERR2221244.contigs.RAST.CDS.5265 or ERR2221244.contigs.RAST.CDS.3831.
- CDP-1,2-dioctadecanoylglycerol + L-serine => CMP + H+ + phosphatidylserine (dioctadecanoyl, n-C18:0) in the cytosol. Phosphatidylserine syntase (n-C18:0) (EC 2.7.8.8), encoded by ERR2221244.contigs.RAST.CDS.3747.
- H+ + phosphatidylserine (dioctadecanoyl, n-C18:0) => CO2 + phosphatidylethanolamine (dioctadecanoyl, n-C18:0) in the cytosol. Phosphatidylserine decarboxylase (n-C18:0) (EC 4.1.1.65), encoded by ERR2221244.contigs.RAST.CDS.4229.
- 1-octadecanoyl-sn-glycerol 3-phosphate + Octadecanoyl-ACP (n-C18:0ACP) => acyl carrier protein + 1,2-dioctadecanoyl-sn-glycerol 3-phosphate in the cytosol. 1-octadecanoyl-sn-glycerol 3-phosphate O-acyltransferase (n-C18:0) (EC 2.3.1.51), encoded by ERR2221244.contigs.RAST.CDS.2328 or ERR2221244.contigs.RAST.CDS.47.
- 1-octadecanoyl-sn-glycerol 3-phosphate + H2O => Glycerol 3-phosphate + H+ + octadecanoate (n-C18:0) in the cytosol. Lysophospholipase L1 (2-acylglycerophosphotidate, n-C18:0) (EC 3.1.1.5), encoded by ERR2221244.contigs.RAST.CDS.1238.
- Glycerol 3-phosphate + cis-octadec-11-enoyl-[acyl-carrier protein] (n-C18:1) => 1-octadec-11-enoyl-sn-glycerol 3-phosphate + acyl carrier protein in the cytosol. glycerol-3-phosphate acyltransferase (C18:1) (EC 2.3.1.15), encoded by ERR2221244.contigs.RAST.CDS.3916 and ERR2221244.contigs.RAST.CDS.1774.
- 1-octadec-11-enoyl-sn-glycerol 3-phosphate + cis-octadec-11-enoyl-[acyl-carrier protein] (n-C18:1) => acyl carrier protein + 1,2-dioctadec-11-enoyl-sn-glycerol 3-phosphate in the cytosol. 1-octadec-7-enoyl-sn-glycerol 3-phosphate O-acyltransferase (n-C18:1) (EC 2.3.1.51), encoded by ERR2221244.contigs.RAST.CDS.2328 or ERR2221244.contigs.RAST.CDS.47.
- CTP + H+ + 1,2-dioctadec-11-enoyl-sn-glycerol 3-phosphate => CDP-1,2-dioctadec-11-enoylglycerol + Diphosphate in the cytosol. CDP-diacylglycerol synthetase (n-C18:1) (EC 2.7.7.41), encoded by ERR2221244.contigs.RAST.CDS.1631.
- CDP-1,2-dioctadec-11-enoylglycerol + Glycerol 3-phosphate => CMP + H+ + Phosphatidylglycerophosphate (dioctadec-11-enoyl, n-C18:1) in the cytosol. Phosphatidylglycerol synthase (n-C18:1) (EC 2.7.8.5), encoded by ERR2221244.contigs.RAST.CDS.351.
- H2O + Phosphatidylglycerophosphate (dioctadec-11-enoyl, n-C18:1) => Phosphatidylglycerol (dioctadec-11-enoyl, n-C18:1) + phosphate in the cytosol. phosphatidylglycerol phosphate phosphatase (n-C18:1) (EC 3.1.3.27), encoded by ERR2221244.contigs.RAST.CDS.5265 or ERR2221244.contigs.RAST.CDS.3831.
- CDP-1,2-dioctadec-11-enoylglycerol + L-serine => CMP + H+ + phosphatidylserine (dioctadec-11-enoyl, n-C18:1) in the cytosol. Phosphatidylserine syntase (n-C18:1) (EC 2.7.8.8), encoded by ERR2221244.contigs.RAST.CDS.3747.
- H+ + phosphatidylserine (dioctadec-11-enoyl, n-C18:1) => CO2 + phosphatidylethanolamine (dioctadec-11-enoyl, n-C18:1) in the cytosol. Phosphatidylserine decarboxylase (n-C18:1) (EC 4.1.1.65), encoded by ERR2221244.contigs.RAST.CDS.4229.
- 1-octadec-11-enoyl-sn-glycerol 3-phosphate + H2O => Glycerol 3-phosphate + H+ + octadecenoate (n-C18:1) in the cytosol. Lysophospholipase L1 (2-acylglycerophosphotidate, n-C18:1) (EC 3.1.1.5), encoded by ERR2221244.contigs.RAST.CDS.1238.
- fa4coa,Anteiso-C15:0 CoA Anteisopentadecanoyl-CoA + Glycerol 3-phosphate + H+ => 1-anteisopentadecanoyl-sn-glycerol 3-phosphate (12-methyl-tetradecanoyl, anteiso-C15) + CoA in the cytosol. anteisopentadecanoyl-glycerol-3-phosphate O-acyltransferase (EC 2.3.1.15), encoded by ERR2221244.contigs.RAST.CDS.1774 and ERR2221244.contigs.RAST.CDS.3916.
- 1-anteisopentadecanoyl-sn-glycerol 3-phosphate (12-methyl-tetradecanoyl, anteiso-C15) + fa4coa,Anteiso-C15:0 CoA Anteisopentadecanoyl-CoA => CoA + H+ + 1,2-dianteisopentadecanoyl-sn-glycerol 3-phosphate (12-methyl-tetradecanoyl, anteiso-C15) in the cytosol. anteisopentadecanoyl-1-acylglycerol-3-phosphate O-acyltransferase (EC 2.3.1.51), encoded by ERR2221244.contigs.RAST.CDS.2328 or ERR2221244.contigs.RAST.CDS.47.
- CTP + H+ + 1,2-dianteisopentadecanoyl-sn-glycerol 3-phosphate (12-methyl-tetradecanoyl, anteiso-C15) => CDP-1,2-dianteisopentadecanoylglycerol (12-methyl-tetradecanoyl, anteiso-C15) + Diphosphate in the cytosol. anteisopentadecanoyl-phosphatidate cytidylyltransferase (EC 2.7.7.41), encoded by ERR2221244.contigs.RAST.CDS.1631.
- CDP-1,2-dianteisopentadecanoylglycerol (12-methyl-tetradecanoyl, anteiso-C15) + Glycerol 3-phosphate => CMP + H+ + Phosphatidylglycerophosphate (12-methyl-tetradecanoyl, anteiso-C15) in the cytosol. anteisopentadecanoyl-CDPdiacylglycerolsn-glycerol-3-phosphate 3-phosphatidyltransferase (EC 2.7.8.5), encoded by ERR2221244.contigs.RAST.CDS.351.
- H2O + Phosphatidylglycerophosphate (12-methyl-tetradecanoyl, anteiso-C15) => Phosphatidylglycerol (12-methyl-tetradecanoyl, anteiso-C15) + phosphate in the cytosol. anteisopentadecanoyl-Phosphatidylglycerophosphate phosphohydrolase (EC 3.1.3.27), encoded by ERR2221244.contigs.RAST.CDS.5265 or ERR2221244.contigs.RAST.CDS.3831.
- CDP-1,2-dianteisopentadecanoylglycerol (12-methyl-tetradecanoyl, anteiso-C15) + L-serine => CMP + H+ + Phosphatidylserine (12-methyl-tetradecanoyl, anteiso-C15) in the cytosol. anteisopentadecanoyl-CDPdiacylglycerol-serine O-phosphatidyltransferase (EC 2.7.8.8), encoded by ERR2221244.contigs.RAST.CDS.3747.
- H+ + Phosphatidylserine (12-methyl-tetradecanoyl, anteiso-C15) => CO2 + Phosphatidylethanolamine (12-methyl-tetradecanoyl, anteiso-C15) in the cytosol. anteisopentadecanoyl-phosphatidylserine decarboxylase (EC 4.1.1.65), encoded by ERR2221244.contigs.RAST.CDS.4229.
- fa12coa,Anteiso-C17:0 CoA Anteisoheptadecanoyl-CoA + Glycerol 3-phosphate => 1-anteisoheptadecanoyl-sn-glycerol 3-phosphate (14-methyl-hexadecanoyl, anteiso-C17) + CoA in the cytosol. anteisoheptadecanoyl-glycerol-3-phosphate O-acyltransferase (EC 2.3.1.15), encoded by ERR2221244.contigs.RAST.CDS.3916 and ERR2221244.contigs.RAST.CDS.1774.
- 1-anteisoheptadecanoyl-sn-glycerol 3-phosphate (14-methyl-hexadecanoyl, anteiso-C17) + fa12coa,Anteiso-C17:0 CoA Anteisoheptadecanoyl-CoA => CoA + 1,2-dianteisoheptadecanoyl-sn-glycerol 3-phosphate (14-methyl-hexadecanoyl, anteiso-C17) in the cytosol. anteisoheptadecanoyl-1-acylglycerol-3-phosphate O-acyltransferase (EC 2.3.1.51), encoded by ERR2221244.contigs.RAST.CDS.2328 or ERR2221244.contigs.RAST.CDS.47.